Organism: Pythium oligandrum. Proteins placed by automatic annotation (unreviewed entries).

Sub-pathway: (S)-3-hydroxy-3-methylglutaryl-CoA from 3-isovaleryl-CoA
Step 2 of 3: methylcrotonoyl-CoA carboxylase (EC 6.4.1.4). Genes: Poli38472_009710 (A0A8K1CHG8)
  3-methylbut-2-enoyl-CoA + hydrogencarbonate + ATP = 3-methyl-(2E)-glutaconyl-CoA + ADP + phosphate + H(+) [RHEA:13589]

Pathway: L-leucine degradation (amino-acid degradation) in Pythium oligandrum.
